Organism: Hippocampus comes. Proteins placed by automatic annotation (unreviewed entries).

Sub-pathway: isocitrate from oxaloacetate
Step 1 of 2: citrate synthase (unknown stereospecificity) (EC 2.3.3.16); citrate (Si)-synthase (EC 2.3.3.1). Genes: ENSHCOG00000008996.1 (A0A3Q3DVR8)
  oxaloacetate + acetyl-CoA + H2O = citrate + CoA + H(+) [RHEA:16845]
Step 2 of 2: aconitate hydratase (EC 4.2.1.3). Genes: ENSHCOG00000006890.1 (A0A3Q2YPJ4), ENSHCOG00000010190.1 (A0A3Q2Z8N8)
  citrate = D-threo-isocitrate [RHEA:10336]

Sub-pathway: succinate from succinyl-CoA (ligase route)
Step 1 of 1: succinate--CoA ligase (ADP-forming) (EC 6.2.1.5). Genes: SUCLA2 (A0A3Q2XFV9)
  succinate + ATP + CoA = succinyl-CoA + ADP + phosphate [RHEA:17661]
Step 1 of 1: succinate--CoA ligase (ADP-forming) (EC 6.2.1.5); succinate--CoA ligase (GDP-forming) (EC 6.2.1.4). Genes: SUCLG1 (A0A3Q2Z501)
  succinate + ATP + CoA = succinyl-CoA + ADP + phosphate [RHEA:17661]
  GTP + succinate + CoA = succinyl-CoA + GDP + phosphate [RHEA:22120]
Step 1 of 1: succinate--CoA ligase (GDP-forming) (EC 6.2.1.4). Genes: SUCLG2 (A0A3Q2YNQ0)
  GTP + succinate + CoA = succinyl-CoA + GDP + phosphate [RHEA:22120]

Sub-pathway: fumarate from succinate (eukaryal route)
Step 1 of 1: succinate dehydrogenase (EC 1.3.5.1). Genes: ENSHCOG00000005844.1 (A0A3Q2XIR9)
  a quinone + succinate = fumarate + a quinol [RHEA:40523]
  (R)-malate + a quinone = enol-oxaloacetate + a quinol [RHEA:79827]
  (S)-malate + a quinone = enol-oxaloacetate + a quinol [RHEA:79831]
Step 1 of 1: succinate dehydrogenase (EC 1.3.5.1). Genes: ENSHCOG00000003737.1 (A0A3Q2XR25)
  a quinone + succinate = fumarate + a quinol [RHEA:40523]
  (S)-malate + a quinone = enol-oxaloacetate + a quinol [RHEA:79831]
  (R)-malate + a quinone = enol-oxaloacetate + a quinol [RHEA:79827]
Step 1 of 1: succinate dehydrogenase (EC 1.3.5.1). Genes: ENSHCOG00000009811.1 (A0A3Q3DBD0)
  a quinone + succinate = fumarate + a quinol [RHEA:40523]
  (S)-malate + a quinone = enol-oxaloacetate + a quinol [RHEA:79831]
  (R)-malate + a quinone = enol-oxaloacetate + a quinol [RHEA:79827]
  a ubiquinone + succinate = a ubiquinol + fumarate [RHEA:13713]

Sub-pathway: (S)-malate from fumarate
Step 1 of 1: fumarate hydratase (EC 4.2.1.2). Genes: FH (A0A3Q2YDU9)
  (S)-malate = fumarate + H2O [RHEA:12460]

Pathway: tricarboxylic acid cycle (carbohydrate metabolism) in Hippocampus comes.
